MapMan bin: Protein modification > acetylation > NatA/NatE N-terminal acetylase complexes > NatA catalytic component NAA10
Species: Cucumis sativus
Database: MapMan bin assignment (MapMan store resource 536)
Identifier: 18.2.1.1
Parent bin: Protein modification > acetylation > NatA/NatE N-terminal acetylase complexes

Genes assigned to this bin (1):
- csav3_7g030720
